Organism: Bradyrhizobium amphicarpaeae. Proteins placed by automatic annotation (unreviewed entries).

Sub-pathway: (R)-pantoate from 3-methyl-2-oxobutanoate
Step 2 of 2: 2-dehydropantoate 2-reductase (EC 1.1.1.169). Genes: CIT40_01805 (A0A2U8PMP9), CIT40_01710 (A0A2U8PN07), CIT40_10290 (A0A2U8PRM7), CIT40_15760 (A0A2U8PU21), CIT40_32530 (A0A2U8Q4P6)
  (R)-pantoate + NADP(+) = 2-dehydropantoate + NADPH + H(+) [RHEA:16233]

Sub-pathway: (R)-pantothenate from (R)-pantoate and beta-alanine
Step 1 of 1: pantoate--beta-alanine ligase (AMP-forming) (EC 6.3.2.1). Genes: panC (CIT40_18105, A0A2U8PVX2)
  (R)-pantoate + beta-alanine + ATP = (R)-pantothenate + AMP + diphosphate + H(+) [RHEA:10912]

Pathway: (R)-pantothenate biosynthesis (cofactor biosynthesis) in Bradyrhizobium amphicarpaeae.
